MapMan bin: Protein translocation > mitochondrion > outer mitochondrion membrane TOM translocation system > component Tom5
Species: Marchantia polymorpha
Database: MapMan bin assignment (PLAZA 5.0)
Identifier: 23.2.1.1
Parent bin: Protein translocation > mitochondrion > outer mitochondrion membrane TOM translocation system

Genes assigned to this bin (1):
- Mapoly0138s0028
